AMP biosynthesis via salvage pathway in Kibdelosporangium aridum

Class: Purine metabolism. Proteins placed by automatic annotation (unreviewed entries).

Sub-pathway: AMP from ADP
Step 1 of 1: adenylate kinase (EC 2.7.4.3). Genes: adk (SAMN05661093_02589, A0A1W2CWW5)
  AMP + ATP = 2 ADP [RHEA:12973]

Sub-pathway: AMP from adenine
Step 1 of 1: adenine phosphoribosyltransferase (EC 2.4.2.7). Genes: apt (SAMN05661093_07168, A0A1Y5XYK5)
  AMP + diphosphate = 5-phospho-alpha-D-ribose 1-diphosphate + adenine [RHEA:16609]
